RNA processing > pre-mRNA splicing > U12-type-intron-specific minor spliceosome > U11 small nuclear ribonucleoprotein particle (snRNP) > protein factor (U11-59K)
Oryza brachyantha, MapMan bin assignment (PLAZA 5.0)

Identifier: 16.2.4.1.3
Parent bin: RNA processing > pre-mRNA splicing > U12-type-intron-specific minor spliceosome > U11 small nuclear ribonucleoprotein particle (snRNP)

Genes assigned to this bin (1):
- OB01G18170
